EMBL GEMs Salinicoccus carnicancri Crm: Membrane bioenergetics
Organism: Salinicoccus carnicancri Crm
3 reactions and 6 genes.
The model file names no subsystems; reactions are grouped by the subsystem or pathway that their identifiers have in BiGG, VMH, KEGG or MetaCyc, so a group may be only a fragment of its pathway.

reaction | equation | compartment | EC | gene rule | PMID
FMNRy: FMN reductase  NADPH dependent | FMN + H+ + NADPH => NADP+ + Flavin mononucleotide reduced | cytosol | - | WP_017549249.1 | -
CYTB_B3: Menauinol oxidase  72 protons | 4 H+ [cytosol] + 0.5 O2 [cytosol] + Menaquinol 7 [cytosol] => H2O [cytosol] + 4 H+ [extracellular space] + Menaquinone 7 [cytosol] | several | - | WP_017547535.1 and WP_017547536.1 and WP_017547537.1 and WP_026090164.1 | -
NADH4: NADH dehydrogenase  Menaquinone 7  no proton | H+ + NADH + Menaquinone 7 => NAD+ + Menaquinol 7 | cytosol | - | WP_017547973.1 | -

Genes: WP_017547535.1, WP_017547536.1, WP_017547537.1, WP_026090164.1, WP_017549249.1, WP_017547973.1